Nicotinate and nicotinamide metabolism - Aquabacterium sp. J223
KEGG pathway aqj00760
Organism: Aquabacterium sp. J223 (Prokaryotes > Bacteria > Betaproteobacteria > Aquabacterium)
The steps and any description are KEGG's general ones. This genome's genes are matched to them by orthology.
Only part of this genome's gene assignments is listed here.
Class: Metabolism > Metabolism of cofactors and vitamins

Reactions:
Deamino-NAD+ => NAD+. ATP + Deamino-NAD+ + L-Glutamine + H2O <=> AMP + Diphosphate + NAD+ + L-Glutamate (R00257, EC 6.3.5.1). Catalysed by NAD+ synthase (glutamine-hydrolysing): LRS07_10995.
